Organism: Desmodus rotundus. Proteins placed by automatic annotation (unreviewed entries).

Member: protein xylosyltransferase (EC 2.4.2.26). Genes: K9IP39
  L-seryl-[protein] + UDP-alpha-D-xylose = 3-O-(beta-D-xylosyl)-L-seryl-[protein] + UDP + H(+) [RHEA:50192]

Pathway: chondroitin sulfate biosynthesis (glycan metabolism) in Desmodus rotundus.
